Organism: Agromyces agglutinans. Proteins placed by automatic annotation (unreviewed entries).

Sub-pathway: acetyl-CoA from acetate
Step 1 of 2: acetate kinase (EC 2.7.2.1). Genes: ackA (GE115_14855, A0A6I2FA63)
  acetate + ATP = acetyl phosphate + ADP [RHEA:11352]
Step 2 of 2: phosphate acetyltransferase (EC 2.3.1.8). Genes: GE115_14860 (A0A6I2F6P0)
  acetyl-CoA + phosphate = acetyl phosphate + CoA [RHEA:19521]

Pathway: acetyl-CoA biosynthesis (metabolic intermediate biosynthesis) in Agromyces agglutinans.
